Sulfur metabolism - Rhodoferax koreensis
KEGG pathway rhy00920
Organism: Rhodoferax koreensis (Prokaryotes > Bacteria > Betaproteobacteria > Rhodoferax)
Genes are placed on KEGG's reference pathway by orthology. The organism may not use every step.
Class: Metabolism > Energy metabolism

Cysteine biosynthesis, serine => cysteine (module M00021, complete in this genome):
1. L-Serine => O-Acetyl-L-serine. L-Serine + Acetyl-CoA <=> O-Acetyl-L-serine + CoA (R00586, EC 2.3.1.30). Catalysed by serine O-acetyltransferase: RD110_09855, RD110_12875.
2. O-Acetyl-L-serine + Hydrogen sulfide => L-Cysteine. O-Acetyl-L-serine + Hydrogen sulfide <=> L-Cysteine + Acetate (R00897, EC 2.5.1.47). Catalysed by cysteine synthase: RD110_24155.

Dimethylsulfoniopropionate (DMSP) degradation, demethylation pathway, DMSP => methanethiol (module M00990, partly present):
1. S,S-Dimethyl-beta-propiothetin => 3-(Methylthio)propanoate. Reaction R10333. No gene is listed for this step.
2. 3-(Methylthio)propanoate => 3-(Methylthio)propanoyl-CoA. ATP + 3-(Methylthio)propanoate + CoA <=> AMP + Diphosphate + 3-(Methylthio)propanoyl-CoA (R10820, EC 6.2.1.44). Catalysed by 3-(methylthio)propionyl---CoA ligase: RD110_14150.
3. 3-(Methylthio)propanoyl-CoA => 3-(Methylthio)acryloyl-CoA. 3-(Methylthio)propanoyl-CoA + Acceptor <=> 3-(Methylthio)acryloyl-CoA + Reduced acceptor (R11130, EC 1.3.99.41). Catalysed by 3-(methylsulfanyl)propanoyl-CoA dehydrogenase: RD110_04440, RD110_16440.
4. 3-(Methylthio)acryloyl-CoA => Methanethiol + Acetaldehyde. 3-(Methylthio)acryloyl-CoA + 2 H2O <=> Acetaldehyde + Methanethiol + CoA + CO2 (R10936, EC 4.2.1.155). Catalysed by (methylthio)acryloyl-CoA hydratase: RD110_11725.

Further reactions:
* Sulfate <=> Adenylyl sulfate. ATP + Sulfate <=> Diphosphate + Adenylyl sulfate (R00529, EC 2.7.7.4). Catalysed by sulfate adenylyltransferase subunit 1: RD110_15160; sulfate adenylyltransferase subunit 2: RD110_15155.
* 3'-Phosphoadenylyl sulfate => Sulfite. Thioredoxin + 3'-Phosphoadenylyl sulfate <=> Thioredoxin disulfide + Sulfite + Adenosine 3',5'-bisphosphate (R02021, EC 1.8.4.8). Catalysed by phosphoadenosine phosphosulfate reductase: RD110_15150.
* Sulfite <=> Hydrogen sulfide. Hydrogen sulfide + 3 NADP+ + 3 H2O <=> Sulfite + 3 NADPH + 3 H+ (R00858, EC 1.8.1.2). Catalysed by sulfite reductase (NADPH) hemoprotein beta-component: RD110_15140.
* Thiosulfate => Sulfite. Thiosulfate + Cyanide ion <=> Sulfite + Thiocyanate (R01931, EC 2.8.1.1). Catalysed by thiosulfate/3-mercaptopyruvate sulfurtransferase: RD110_19955.
* L-Homoserine => O-Succinyl-L-homoserine. Succinyl-CoA + L-Homoserine <=> CoA + O-Succinyl-L-homoserine (R01777, EC 2.3.1.46). Catalysed by homoserine O-acetyltransferase/O-succinyltransferase: RD110_14970, RD110_26700.
* Alkanesulfonate => Sulfite. Alkanesulfonate + Reduced FMN + Oxygen <=> Aldehyde + FMN + Sulfite + H2O (R07210, EC 1.14.14.5). Catalysed by FMN reductase: RD110_12865.
* Methanesulfonic acid => Sulfite. Methanesulfonic acid + Reduced FMN + Oxygen <=> FMN + Sulfite + H2O + Formaldehyde (R10206, EC 1.14.14.34, 1.14.14.5). Catalysed by FMN reductase: RD110_12865.

Other genes on the map:
* RD110_13710: sulfate ABC transporter ATP-binding protein [K02045; EC 7.3.2.3]
* RD110_13700: sulfate ABC transporter permease subunit CysT [K02046]
* RD110_13705: sulfate ABC transporter permease subunit CysW [K02047]
* RD110_13695: thiosulfate transporter subunit [K02048]
* RD110_02185: nitrate ABC transporter substrate-binding protein [K15553]
* RD110_05515: nitrate ABC transporter substrate-binding protein [K15553]
* RD110_13655: nitrate ABC transporter substrate-binding protein [K15553]
* RD110_15225: ABC transporter substrate-binding protein [K15553]
* RD110_02175: taurine ABC transporter permease [K15554]
* RD110_02180: sulfonate ABC transporter [K15554]
* RD110_05525: ABC transporter permease [K15554]
* RD110_13645: ABC transporter permease [K15554]
* RD110_15215: ABC transporter permease [K15554]
* RD110_02170: sulfonate ABC transporter ATP-binding protein [K15555; EC 7.6.2.14]
* RD110_05520: mannosyltransferase [K15555; EC 7.6.2.14]
* RD110_13650: sulfonate ABC transporter ATP-binding protein [K15555; EC 7.6.2.14]
* RD110_15220: mannosyltransferase [K15555; EC 7.6.2.14]
* RD110_12860: sulfate transporter subunit [K23163]

Modules complete in this genome:
* Cysteine biosynthesis, serine => cysteine (M00021)
